Organism: Salvia bowleyana
Source: MapMan bin assignment (PLAZA 5.0)

Genes assigned to this bin (2):
- SalBow5G4036
- SalBow7G2399

MapMan bin: Nutrient uptake > phosphorus assimilation > phosphate homeostasis > E2 ubiquitin-conjugating protein (PHO2)
Identifier: 25.3.3.1
Parent bin: Nutrient uptake > phosphorus assimilation > phosphate homeostasis
